Organism: Natronosalvus vescus CGA3, genome GCF_023973145.1 (Euryarchaeota); 1 of 4 orthologous groups of one pathway present.

- OCDMu, Ornithine cyclodeaminase (COG2423; EC 4.3.1.12): NGM68_RS03355 (WP_252700236.1, 335 aa), NGM68_RS08745 (WP_252701254.1, 330 aa), NGM68_RS17910 (WP_252699579.1, 334 aa)
  L-ornithine = L-proline + NH4(+)
Not found in this genome: ProB (COG0263), ProA (COG0014), ProC (COG0345)

Pathway or system: Proline biosynthesis.
